UDP-alpha-D-glucuronate biosynthesis in Peribacillus saganii

Class: Nucleotide-sugar biosynthesis. Proteins placed by automatic annotation (unreviewed entries).

Sub-pathway: UDP-alpha-D-glucuronate from UDP-alpha-D-glucose
Step 1 of 1: UDP-glucose 6-dehydrogenase (EC 1.1.1.22). Genes: D0469_20675 (A0A372LBI8), D0469_18845 (A0A372LEK8)
  UDP-alpha-D-glucose + 2 NAD(+) + H2O = UDP-alpha-D-glucuronate + 2 NADH + 3 H(+) [RHEA:23596]
